glucose and glucose-1-phosphate degradation

Organism: Quercus lobata
Source: ValleyoakCyc enzyme list, placed on PMN pathways by enzyme name (computationally predicted pathway/genome database)

Identifier: GLUCOSE1PMETAB-PWY
Pathway class: Sugar Degradation
Linked pathways: α-D-glucopyranose 1-phosphate -> glycogen degradation I -> D-galactose degradation I (Leloir pathway)
Evidence in the reference record: experimental

Summary (from the reference record of this pathway):
General Background

It is well known that Escherichia coli can use glucose as a sole source of carbon and energy. The D isomer of glucose is widely found in nature and the β-D-glucopyranose anomer is predominant in aqueous solution [Franks87]. Exogenous β-D-glucopyranose enters the cell through outer membrane porins and is then actively transported into the cell via the inner membrane phosphotransferase system (PTS) which transforms it into β-D-glucose 6-phosphate as it crosses the cell membrane. β-D-glucose 6-phosphate is also produced biosynthetically during gluconeogenesis. β-D-glucose 6-phosphate is one of the basic precursor metabolites for biosynthetic pathways. It is also a substrate for the central degradative pathways glycolysis and the pentose phosphate cycle.

Escherichia coli can also grow on exogenously supplied glucose-1-phosphate (minimal medium containing glucose 1-phosphate) as sole carbon source [PMID 1648777]. Endogenous α-D-glucopyranose 1-phosphate is an intermediate in the metabolism of glycogen and D-galactose. It is a building block for the sugar nucleotide UDP-α-D-glucose, which is used in some biosynthetic pathways. Reviewed by Mayer, C. and W. Boos in [ECOSAL] (see below).

About This Pathway

The dashed line connecting D-glucose with β-D-glucopyranose is meant to show that the pathway is possible, but incompletely defined. The anomeric form (α or β) of the D-glucose product of EC 3.1.3.10 is not specified by the EC and it was not found in the literature for the indicated phosphatases. However, if α-D-glucopyranose is produced, it may either spontaneously convert to β-D-glucopyranose, or Escherichia coli aldose-1-epimerase (mutarotase, EC 5.1.3.3) could convert it to β-D-glucopyranose [PMID 7966338] and in [PMID 4711601].

Substrates β-D-glucopyranose and α-D-glucopyranose 1-phosphate may be derived from exogenous sources, or endogenously produced, as indicated by the input pathway links. In general, the ability to utilize sugars and their modes of utilization are strain-dependent in Escherichia coli.

Exogenous β-D-glucopyranose uptake via the PTS curbs the utilization of other exogenous sugars, which is known as the glucose effect. This effect is lost if β-D-glucopyranose becomes limiting. Under these conditions β-D-glucopyranose can also enter the cell without phosphorylation, via outer membrane porins and the Mgl ABC transporter (not shown).

Endogenous β-D-glucopyranose can be produced by pathways for the degradation of glucose-containing disaccharides such as maltose (see pathway glycogen degradation I) α,α-trehalose, α-lactose and melibiose, as shown in the pathway links. In contrast to exogenous β-D-glucopyranose which is phosphorylated by the PTS, endogenous β-D-glucopyranose is phosphorylated by glucokinase before entering central metabolism, as shown in the pathway links (in [PMID 9023215]). More recently, a role for glucokinase and glucose in a complex regulatory mechanism for maltose utilization involving Glk, MalT, Mlc and PtsG has been proposed [PMID 19028900].

It is possible that high levels of β-D-glucopyranose could accumulate inside the cell under certain conditions. It has been shown that the maltose acetyltransferase product of gene maa efficiently acetylates both maltose and β-D-glucopyranose (not shown). Evidence suggests that acetylation could be a detoxification mechanism in which acetylated β-D-glucopyranose diffuses from the cell [PMID 7012137, 1856235].

There is evidence that β-D-glucopyranose can be oxidized to D-glucono-1,5-lactone (glucono-δ-lactone) by inner membrane glucose dehydrogenase. However, the fate of the D-glucono-1,5-lactone remains unclear. It has been reported that membrane vesicles from glucose-grown Escherichia coli oxidized glucose to gluconate in the presence of pyrroloquinoline quinone, a cofactor for glucose dehydrogenase [PMID 3926746]. A gluconolactonase (EC 3.1.1.17) has been partially characterized in Escherichia coli, but its D-gluconate product was not specifically identified [PMID 4625870] and no gene encoding this enzyme has been identified. D-gluconate can be degraded by a glucose utilization pathway that was described early [PMID 14882337], as shown in the pathway link. In addition, more recent work suggested possible excretion of D-gluconate although this compound was not specifically identified [PMID 20215780].

α-D-glucopyranose 1-phosphate is reversibly converted by phosphoglucomutase to α-D-glucose 6-phosphate. α-D-glucopyranose 1-phosphate is used in glycogen biosynthesis (see glycogen biosynthesis I (from ADP-D-Glucose)) and is produced during glycogen degradation (see glycogen degradation I). α-D-glucose 6-phosphate may spontaneously convert to β-D-glucose 6-phosphate in the physiological pH range [PMID 14275652]. In addition, a glucose-6-phosphate 1-epimerase had been identified in Escherichia coli ATCC 9637 that could catalyze this production of β-D-glucose 6-phosphate.

Several phosphatases may catalyze the production of D-glucose (anomeric form unspecified) from α-D-glucopyranose 1-phosphate. The product of gene agp is a periplasmic enzyme that scavenges glucose and allows Escherichia coli to grow with glucose-1-phosphate as sole carbon source [PMID 1648777] and in [PMID 12782623].

Reviewed in Mayer, C. and W. Boos (2005) "Hexose/Pentose and Hexitol/Pentitol Metabolism." EcoSal module 3.4.1 [ECOSAL].

Steps:
1. H2O + α-D-glucopyranose 1-phosphate => phosphate + D-glucopyranose (EC 3.1.3.10; GLUCOSE-1-PHOSPHAT-RXN; location: periplasm (sensu Gram-negative Bacteria), cytosol)
   no enzyme is linked to this step in the database
2. a ubiquinone [inner membrane (sensu Gram-negative Bacteria)] + D-glucopyranose [out] => a ubiquinol [inner membrane (sensu Gram-negative Bacteria)] + D-glucono-1,5-lactone [out] (EC 1.1.5.2; RXN0-6373; location: inner membrane (sensu Gram-negative Bacteria))
   enzyme: glucose dehydrogenase, encoded by QL03P066489, QL10P014630, QL02P080064
3. D-glucono-1,5-lactone + H2O => H+ + D-gluconate (EC 3.1.1.17; GLUCONOLACT-RXN; spontaneous)
4. D-glucopyranose + ATP => D-glucopyranose 6-phosphate + ADP + H+ (EC 2.7.1.1, 2.7.1.2; GLUCOKIN-RXN)
   enzyme: hexokinase, encoded by QL05P019749, QL06P037936, QL01P018141, QL01P018167, QL01P018218, QL02P011502, QL02P041388, QL02P094609
   follows step 1
5. α-D-glucopyranose 1-phosphate <=> D-glucopyranose 6-phosphate (EC 5.4.2.2; PHOSPHOGLUCMUT-RXN)
   enzyme: phosphoglucomutase, encoded by QL08P055739, QL09P015187, QL11P006190, QL03P033645, QL03P033690, QL03P034037

Genes (17): QL03P066489, QL10P014630, QL02P080064, QL05P019749, QL06P037936, QL01P018141, QL01P018167, QL01P018218, HXK3, HXK2, QL02P094609, QL08P055739, QL09P015187, QL11P006190, QL03P033645, QL03P033690, QL03P034037
